Pathway: RNA polymerase - Parabacteroides merdae
KEGG pathway pmer03020
Organism: Parabacteroides merdae (Prokaryotes > Bacteria > Bacteroidota > Parabacteroides)
Genes are placed on KEGG's reference pathway by orthology. The organism may not use every step.
Class: Genetic Information Processing > Transcription

Genes:
- rpoB (INE87_01915): DNA-directed RNA polymerase subunit beta [K03043; EC 2.7.7.6]
- rpoC (INE87_01914): DNA-directed RNA polymerase subunit beta' [K03046; EC 2.7.7.6]
- rpoA (INE87_03200): DNA-directed RNA polymerase subunit alpha [K03040; EC 2.7.7.6]
